One subsystem of EMBL GEMs Mycoplasma opalescens ATCC 27921, a genome-scale metabolic model of Mycoplasma opalescens ATCC 27921: 3 reactions and 2 genes.
The model file names no subsystems; reactions are grouped by the subsystem or pathway that their identifiers have in BiGG, VMH, KEGG or MetaCyc, so a group may be only a fragment of its pathway.

1. DCMP deaminase, EC 3.5.4.12
   DCMP + H+ + H2O <-> DUMP + Ammonium  (cytosol)
   Genes: WP_029906436.1

2. Pyruvate kinase(5), EC 2.7.1.40
   H+ + IDP + Phosphoenolpyruvate -> ITP + Pyruvate  (cytosol)

3. Pyrimidine-nucleoside phosphorylase (cytosine), EC 2.4.2.2
   Cytosine + Alpha-D-Ribose 1-phosphate -> Cytidine + Phosphate  (cytosol)
   Genes: WP_029905707.1

Genes: WP_029906436.1, WP_029905707.1

Subsystem: Pyrimidine metabolism